A pathway in Rattus norvegicus.

How the pathway is wired (the order is not curated; it follows the arrows of the diagram):
1. Ptk2b is converted to Ptk2b (stimulated by Nphp1; PMID 11493697)
2. Ptk2b stimulates (Mapk1, MAPK3) (PMID 11493697)
3. Nphp1 binds Invs (PMID 12872123)
4. Nphp1 binds Bcar1:Flnb:Flna:Ptk2b:Flnc complex (PMID 11493697, 10739664)
5. Nphp1 binds Rpgrip1l:Nphp4:NPHP transition zone complex:Nphp1 complex
6. Invs leads to Primary cilia of renal tubular cells (PMID 12872123)
7. Bcar1:Flnb:Flna:Ptk2b:Flnc complex leads to Establish cell polarity

Members (11): Mapk1, Rpgrip1l, Bcar1, MAPK3, Nphp4, Flnb, Flna, Invs, Ptk2b, Flnc, Nphp1

This is the pathway: NPHP1 deletion syndrome
Organism: Rattus norvegicus. WikiPathways WP5399.
This pathway was inferred from Homo sapiens pathway WP5399.gpml (WP5399_r134656) with a 100.0% conversion rate.
Classified as: kidney cell; disease of mental health; nephronophthisis 3; nephronophthisis; ciliopathy; disease pathway; kidney disease

Mutations or loss of NPHP1 cause nephronophthisis (NPHP), a rare genetic disorder. Due to the involvement of NPHP1 in ciliary function and cellular orientation in kidney, the main symptoms of the disorder are found in kidney development and function.  Howevre, as in many ciliopathies, neuronal functions are also affected, causing psychiatric disorders.

Notes on components:
- Bcar1: CAS, CAS1, CASS1, CRKAS, P130Cas
- NPHP transition zone complex: Complex portal
References:
- Donaldson JC et al. (2000) Crk-associated substrate p130(Cas) interacts with nephrocystin and both proteins localize to cell-cell contacts of polarized epithelial cells. Exp Cell Res. PMID 10739664
- Benzing T et al. (2001) Nephrocystin interacts with Pyk2, p130(Cas), and tensin and triggers phosphorylation of Pyk2. Proc Natl Acad Sci U S A. PMID 11493697
- Otto EA et al. (2003) Mutations in INVS encoding inversin cause nephronophthisis type 2, linking renal cystic disease to the function of primary cilia and left-right axis determination. Nat Genet. PMID 12872123